Organism: Colwellia ponticola. Proteins placed by automatic annotation (unreviewed entries).

Sub-pathway: isocitrate from oxaloacetate
Step 1 of 2: citrate synthase (unknown stereospecificity) (EC 2.3.3.16); citrate (Si)-synthase (EC 2.3.3.1). Genes: FCS21_04835 (A0A8H2PN95)
  oxaloacetate + acetyl-CoA + H2O = citrate + CoA + H(+) [RHEA:16845]
Step 1 of 2: citrate synthase (unknown stereospecificity) (EC 2.3.3.16); citrate (Si)-synthase (EC 2.3.3.1); 2-methylcitrate synthase (EC 2.3.3.5). Genes: prpC (FCS21_12450, A0A8H2JJS7)
  oxaloacetate + acetyl-CoA + H2O = citrate + CoA + H(+) [RHEA:16845]
  propanoyl-CoA + oxaloacetate + H2O = (2S,3S)-2-methylcitrate + CoA + H(+) [RHEA:23780]
Step 2 of 2: aconitate hydratase (EC 4.2.1.3). Genes: acnA (FCS21_12945, A0A8H2JJM0)
  citrate = D-threo-isocitrate [RHEA:10336]
Step 2 of 2: aconitate hydratase (EC 4.2.1.3); 2-methylisocitrate dehydratase (EC 4.2.1.99). Genes: acnB (FCS21_08745, A0A8H2JLZ2)
  citrate = D-threo-isocitrate [RHEA:10336]
  (2S,3R)-3-hydroxybutane-1,2,3-tricarboxylate = 2-methyl-cis-aconitate + H2O [RHEA:17941]

Sub-pathway: succinate from succinyl-CoA (ligase route)
Step 1 of 1: succinate--CoA ligase (ADP-forming) (EC 6.2.1.5); succinate--CoA ligase (GDP-forming) (EC 6.2.1.4). Genes: sucD (FCS21_04795, A0A8H2JLX6), sucC (FCS21_04800, A0A8H2JQM3)
  succinate + ATP + CoA = succinyl-CoA + ADP + phosphate [RHEA:17661]
  GTP + succinate + CoA = succinyl-CoA + GDP + phosphate [RHEA:22120]

Sub-pathway: fumarate from succinate (eukaryal route)
Step 1 of 1: succinate dehydrogenase (EC 1.3.5.1). Genes: sdhA (FCS21_04820, A0A8H2JME4)
  a quinone + succinate = fumarate + a quinol [RHEA:40523]

Not placed at a step:
Other members. Genes: sdhD (FCS21_04825, A0A8H2PKL3)

Pathway: tricarboxylic acid cycle (carbohydrate metabolism) in Colwellia ponticola.
